KATNAL2: predicted functional interactions
Reactome functional interaction network. Organism: Homo sapiens.

KATNAL2 has a predicted functional interaction (classifier score) with KATNA1 (0.92).